EMBL GEMs Wenzhouxiangella marina KCTC 42284: Transport
Organism: Wenzhouxiangella marina KCTC 42284
37 reactions and 24 genes.
The model file names no subsystems; reactions are grouped by the subsystem or pathway that their identifiers have in BiGG, VMH, KEGG or MetaCyc, so a group may be only a fragment of its pathway.

1. 2 Phosphoglycolate transport inout via proton symport (2PGLYCt6)
   H+ [extracellular space] + 2-Phosphoglycolate [extracellular space] <-> 2-Phosphoglycolate [cytosol] + H+ [cytosol]

2. Acetoin transport via ABC system (ACTNabc)
   ATP [cytosol] + H2O [cytosol] + R Acetoin [extracellular space] -> ADP [cytosol] + H+ [cytosol] + Phosphate [cytosol] + R Acetoin [cytosol]

3. L aspartate reversible transport via proton symport (ASPt2r)
   L-Aspartate [extracellular space] + H+ [extracellular space] <-> L-Aspartate [cytosol] + H+ [cytosol]
   Genes: WP_049724280.1

4. Calcium efflux  via ABC system (CA2abc1), EC 3.6.3, 3.6.3.8
   ATP [cytosol] + Calcium [cytosol] + H2O [cytosol] -> ADP [cytosol] + H+ [cytosol] + Phosphate [cytosol] + Calcium [extracellular space]
   Genes: WP_049725476.1

5. Cadminum transport out via antiport (CD2t4)
   Cadmium [cytosol] + H+ [extracellular space] + Potassium [extracellular space] -> H+ [cytosol] + Potassium [cytosol] + Cadmium [extracellular space]
   Genes: WP_082169323.1

6. Choline sulfate transport in via ABC system (CHOLSabc_1)
   ATP [cytosol] + H2O [cytosol] + Choline sulfate [extracellular space] -> ADP [cytosol] + H+ [cytosol] + Phosphate [cytosol] + Choline sulfate [cytosol]

7. Citrate transport in via Ni complex (CITt12)
   Citrate [extracellular space] + H+ [extracellular space] + Nickel [extracellular space] -> Citrate [cytosol] + H+ [cytosol] + Nickel [cytosol]

8. Cobalt (Co+2) transport via diffusion (extracellular to cytoplasm) (COBALTt5)
   Co2+ [cytosol] <-> Co2+ [extracellular space]

9. Copper export via ATPase (Cut1), EC 3.6.3.4
   ATP [cytosol] + Cu2+ [cytosol] + H2O [cytosol] -> ADP [cytosol] + H+ [cytosol] + Phosphate [cytosol] + Cu2+ [extracellular space]
   Genes: WP_049727060.1

10. Cytidine transport in via proton symport (CYTDt2)
   Cytidine [extracellular space] + H+ [extracellular space] -> Cytidine [cytosol] + H+ [cytosol]
   Genes: WP_049724351.1

11. Diacetyl transport out via proton antiport (DACTt3)
   H+ [extracellular space] + Diacetyl [cytosol] -> H+ [cytosol] + Diacetyl [extracellular space]

12. D-alanine transport via proton symport (DALAt2r)
   D-Alanine [extracellular space] + H+ [extracellular space] <-> D-Alanine [cytosol] + H+ [cytosol]
   Genes: WP_049726382.1 or WP_049726811.1

13. D-serine transport via proton symport (DSERt2)
   H+ [extracellular space] + D-Serine [extracellular space] <-> H+ [cytosol] + D-Serine [cytosol]
   Genes: WP_049726811.1

14. Iron (II) transport via ABC system (FE2abc)
   ATP [cytosol] + H2O [cytosol] + Fe2+ [extracellular space] -> ADP [cytosol] + Fe2+ [cytosol] + H+ [cytosol] + Phosphate [cytosol]
   Genes: WP_082169877.1

15. Iron (III) transport via ABC system (FE3abc), EC 3.6.3.30
   ATP [cytosol] + H2O [cytosol] + Fe3+ [extracellular space] -> ADP [cytosol] + Fe3+ [cytosol] + H+ [cytosol] + Phosphate [cytosol]
   Genes: WP_082169877.1

16. D-fructose transport via PEP:Pyr PTS (FRUpts)
   Phosphoenolpyruvate [cytosol] + D-Fructose [extracellular space] -> D-Fructose 1-phosphate [cytosol] + Pyruvate [cytosol]
   Genes: WP_049726325.1

17. Fumarate reversible transport via symport (FUMt2r)
   Fumarate [extracellular space] + H+ [extracellular space] <-> Fumarate [cytosol] + H+ [cytosol]
   Genes: WP_049724928.1

18. L glutamate transport via proton symport  reversible (GLUt2r)
   L-Glutamate [extracellular space] + H+ [extracellular space] <-> L-Glutamate [cytosol] + H+ [cytosol]
   Genes: WP_049724280.1 or WP_049724765.1

19. Na+/glutamate symport (GLUt4)
   L-Glutamate [extracellular space] + Sodium [extracellular space] -> L-Glutamate [cytosol] + Sodium [cytosol]
   Genes: WP_049724765.1

20. Glycine betaine transport via proton symport, reversible (GLYBt2r)
   Glycine betaine [extracellular space] + H+ [extracellular space] <-> Glycine betaine [cytosol] + H+ [cytosol]

21. Hexadecanoate transport via proton symport (HDCAt2pp)
   H+ [periplasm] + Hexadecanoate (n-C16:0) [periplasm] -> H+ [cytosol] + Hexadecanoate (n-C16:0) [cytosol]
   Genes: WP_049725769.1

22. Malate HNa lactate antiporter (MALt10)
   L-Lactate [cytosol] + Sodium [cytosol] + 2 H+ [extracellular space] + L-Malate [extracellular space] -> 2 H+ [cytosol] + L-Malate [cytosol] + L-Lactate [extracellular space] + Sodium [extracellular space]
   Genes: WP_082169885.1

23. L malate reversible transport via proton symport (MALt2r)
   H+ [extracellular space] + L-Malate [extracellular space] <-> H+ [cytosol] + L-Malate [cytosol]
   Genes: WP_049724928.1

24. MAN1P transport inout via proton symport (MAN1Pt6)
   H+ [extracellular space] + D-Mannose 1-phosphate [extracellular space] <-> H+ [cytosol] + D-Mannose 1-phosphate [cytosol]

25. Magnesium transport in/out via permease (no H+) (MGt5)
   Magnesium [extracellular space] -> Magnesium [cytosol]
   Genes: WP_049725039.1

26. Ammonia ireversible transport (periplasm) (NH4tpp_1)
   H+ [periplasm] + Ammonium [periplasm] -> H+ [cytosol] + Ammonium [cytosol]
   Genes: WP_049724141.1

27. O-antigen unit (O5) translocase (OAO5t3pp)
   H+ [periplasm] + Undecaprenyl diphosphate galactose-rhamnose-mannose-abequose-acetyl [cytosol] -> H+ [cytosol] + Undecaprenyl diphosphate galactose-rhamnose-mannose-abequose-acetyl [periplasm]

28. O-antigen unit (O5) translocase (OAO5t3ex)
   Undecaprenyl diphosphate galactose-rhamnose-mannose-abequose-acetyl [periplasm] -> Undecaprenyl diphosphate galactose-rhamnose-mannose-abequose-acetyl [extracellular space]

29. Octadecanoate transport via proton symport (OCDCAt2pp)
   H+ [periplasm] + Octadecanoate (n-C18:0) [periplasm] -> H+ [cytosol] + Octadecanoate (n-C18:0) [cytosol]
   Genes: WP_049725884.1

30. Octadecenoate transport via proton symport (OCDCEAt2pp)
   H+ [periplasm] + Octadecenoate (n-C18:1) [periplasm] -> H+ [cytosol] + Octadecenoate (n-C18:1) [cytosol]
   Genes: WP_049725884.1

31. Phosphate transport in/out via three Na+ symporter (PIt7)
   3 Sodium [extracellular space] + Phosphate [extracellular space] -> 3 Sodium [cytosol] + Phosphate [cytosol]
   Genes: WP_049724135.1

32. Inorganic diphosphatase (sodium translocation) (PPANA)
   H2O [cytosol] + Sodium [cytosol] + Diphosphate [cytosol] -> H+ [cytosol] + 2 Phosphate [cytosol] + Sodium [extracellular space]
   Genes: WP_049724604.1

33. Ferredoxin:NAD oxidoreductase ( 2 protons traslocation) (RNF)
   3 H+ [cytosol] + NAD+ [cytosol] + Ferredoxin (reduced form 4:2) [cytosol] -> NADH [cytosol] + 2 H+ [extracellular space] + Ferredoxin (oxidized form 4:2) [cytosol]
   Genes: WP_049725285.1 and WP_049725286.1 and WP_049725288.1 and WP_049725289.1 and WP_049725292.1 and WP_049726999.1

34. Sulfur diffusion (St)
   Sulfur [extracellular space] <-> Sulfur [cytosol]
   Genes: none (spontaneous)

35. Thymidine transport in via proton symport (THMDt2)
   H+ [extracellular space] + Thymidine [extracellular space] -> H+ [cytosol] + Thymidine [cytosol]
   Genes: WP_049724351.1

36. Citrate transport in via Zn complex (CITt15)
   Citrate [extracellular space] + H+ [extracellular space] + Zinc [extracellular space] -> Citrate [cytosol] + H+ [cytosol] + Zinc [cytosol]

37. Zinc transport out via antiport (ZN2t4)
   Zinc [cytosol] + H+ [extracellular space] + Potassium [extracellular space] -> H+ [cytosol] + Potassium [cytosol] + Zinc [extracellular space]
   Genes: WP_082169323.1

Genes: WP_049724280.1, WP_049725476.1, WP_082169323.1, WP_049727060.1, WP_049724351.1, WP_049726382.1, WP_049726811.1, WP_082169877.1, WP_049726325.1, WP_049724928.1, WP_049724765.1, WP_049725769.1, WP_082169885.1, WP_049725039.1, WP_049724141.1, WP_049725884.1, WP_049724135.1, WP_049724604.1, WP_049725285.1, WP_049725286.1, WP_049725288.1, WP_049725289.1, WP_049725292.1, WP_049726999.1